Glutamate metabolism in Collinsella aerofaciens ERR2230156
Subsystem of AGORA2 Collinsella aerofaciens ERR2230156, a genome-scale metabolic model of Collinsella aerofaciens ERR2230156, version 2.01. It holds 5 reactions and 10 genes.

1. glutamate racemase (GLUR), EC 5.1.1.3
   D-Glutamate ⇌ L-glutamate  (cytosol)
   Genes: ERR2230156.contigs.RAST.CDS.280
   MetaNetX MNXR31606

2. Glutamine Synthetase (GLNS), EC 6.3.1.2
   ATP + L-glutamate + Ammonium → ADP + L-glutamine + H+ + phosphate  (cytosol)
   Genes: ERR2230156.contigs.RAST.CDS.1048 or ERR2230156.contigs.RAST.CDS.998
   Rhea 16172; KEGG R00253; MetaNetX MNXR100024

3. glutaminase (GLUN), EC 1.4.1.13, 1.4.7.1, 3.5.1.2, 3.5.1.38, 4.3.3.6, 6.3.4.2, 6.3.5.2, 6.3.5.4, 6.3.5.5
   L-glutamine + H2O → L-glutamate + Ammonium  (cytosol)
   Genes: ERR2230156.contigs.RAST.CDS.473
   Rhea 15892; KEGG R00256; MetaNetX MNXR100030

4. glutamate dehydrogenase (NADP) (GLUDy), EC 1.4.1.4
   L-glutamate + H2O + NADP+ ⇌ 2-Oxoglutarate + H+ + NADPH + Ammonium  (cytosol)
   Genes: ERR2230156.contigs.RAST.CDS.833
   MetaNetX MNXR82980

5. L-Glutamate:NADP+ oxidoreductase (transaminating) (GLUOX), EC 1.4.1.13
   2 L-glutamate + NADP+ ⇌ 2-Oxoglutarate + L-glutamine + H+ + NADPH  (cytosol)
   Genes: ERR2230156.contigs.RAST.CDS.890 and (ERR2230156.contigs.RAST.CDS.548 or ERR2230156.contigs.RAST.CDS.891 or ERR2230156.contigs.RAST.CDS.987 or ERR2230156.contigs.RAST.CDS.1491)
   MetaNetX MNXR31609

Genes: ERR2230156.contigs.RAST.CDS.1048, ERR2230156.contigs.RAST.CDS.998, ERR2230156.contigs.RAST.CDS.833, ERR2230156.contigs.RAST.CDS.473, ERR2230156.contigs.RAST.CDS.890, ERR2230156.contigs.RAST.CDS.548, ERR2230156.contigs.RAST.CDS.891, ERR2230156.contigs.RAST.CDS.987, ERR2230156.contigs.RAST.CDS.1491, ERR2230156.contigs.RAST.CDS.280